# Lipid metabolism > sphingolipid biosynthesis > delta-4 sphingolipid desaturase (DSD)

Organism: Setaria viridis
Source: MapMan bin assignment (PLAZA 5.0)

Genes assigned to this bin (1):
- LOC117862492 (sphingolipid delta(4)-desaturase DES1-like)

Identifier: 5.4.5
Parent bin: Lipid metabolism > sphingolipid biosynthesis
